Vesicle trafficking > post-Golgi trafficking > vesicle tethering > GARP/EARP complexes > EARP-specific component Syndetin-like
Avicennia marina, MapMan bin assignment (PLAZA 5.0)

Identifier: 22.3.4.8.5
Parent bin: Vesicle trafficking > post-Golgi trafficking > vesicle tethering > GARP/EARP complexes

Genes assigned to this bin (2):
- MSTRG.21079
- MSTRG.18711
